Long day regulated expression of florigens

Organism: Citrus clementina
Source: Plant Reactome R-CCL-8934036; GO: inflorescence development (GO:0010229)

Inferred computationally, by protein orthology, from the curated rice pathway; names of forms and residue numbers follow that pathway's proteins.

Parent pathway: Inflorescence development

Steps (the source gives no order; links and order are inferred where one step's product is used by another):

Step 1. Expression of PhyB under long day photoperiod
Outputs: LOC18033413
Compartment: nucleoplasm
Activators (+): Long day Photoperiod
Leads to: step 2, step 4

Step 2. Expression of Hd1 under long day photoperiod
Outputs: Homologues of Hd1
Compartment: nucleoplasm
Activators (+): Homologues of Phosphorylated PRR37
Inhibitors (-): LOC18033413 | HDR1:OSK4 | Homologues of COP1 | Hd1:Ghd7
Where:
  Homologues of Hd1 = any of LOC18047447, LOC18039148
  HDR1:OSK4 = complex of Ghost homologue of HDR1, LOC18038032
  Homologues of COP1 = any of CICLE_v10014775mg, LOC18050526
  Homologues of Phosphorylated PRR37 = any of phospho-CICLE_v100111081mg (LOC18039991), phospho-CICLE_v10030911mg (LOC18044744)
  phospho-CICLE_v100111081mg (LOC18039991): with phosphorylated residue
  phospho-CICLE_v10030911mg (LOC18044744): with phosphorylated residue
  Hd1:Ghd7 = complex of Ghost homologue of Ghd7, Homologues of Hd1
Leads to: step 3

Step 3. Formation of OsHAPL1:DTH8:Hd1 regulatory complex
Equation: LOC18036966 + Homologues of Hd1 + LOC18040484 → OsHAPL1:DTH8:Hd1
Compartment: nucleoplasm
Where:
  OsHAPL1:DTH8:Hd1 = complex of LOC18036966, Homologues of Hd1, LOC18040484

Step 4. Expression of COL13
Outputs: LOC18050165
Compartment: nucleoplasm
Activators (+): LOC18033413

Step 5. Formation of Ehd1 and TRX1 complex
Equation: LOC18041917 + LOC18046077 → Ehd3:Trx1
Compartment: nucleoplasm
Where:
  Ehd3:Trx1 = complex of LOC18041917, LOC18046077

Participating genes (13): CICLE_v10014775mg, LOC18033413, LOC18036966, LOC18038032, LOC18039148, LOC18039991, LOC18040484, LOC18041917, LOC18044744, LOC18046077, LOC18047447, LOC18050165, LOC18050526